RNA processing > organelle machinery > pre-RNA splicing > plastidial RNA splicing > organelle RNA splicing factor (APO)
Marchantia polymorpha, MapMan bin assignment (MapMan store resource 538)

Identifier: 16.6.1.1.20
Parent bin: RNA processing > organelle machinery > pre-RNA splicing > plastidial RNA splicing

Genes assigned to this bin (1):
- mapoly0013s0143
